Organism: Granulibacter bethesdensis CGDNIH1. Proteins placed by automatic annotation (unreviewed entries).

Sub-pathway: lipid IV(A) from (3R)-3-hydroxytetradecanoyl-[acyl-carrier-protein] and UDP-N-acetyl-alpha-D-glucosamine
Step 1 of 6: acyl-[acyl-carrier-protein]--UDP-N-acetylglucosamine O-acyltransferase (EC 2.3.1.129). Genes: lpxA (GbCGDNIH1_0944, Q0BTL0)
  a (3R)-hydroxyacyl-[ACP] + UDP-N-acetyl-alpha-D-glucosamine = a UDP-3-O-[(3R)-3-hydroxyacyl]-N-acetyl-alpha-D-glucosamine + holo-[ACP] [RHEA:67812]
Step 2 of 6: UDP-3-O-acyl-N-acetylglucosamine deacetylase (EC 3.5.1.108). Genes: lpxC (GbCGDNIH1_0422, Q0BV32)
  a UDP-3-O-[(3R)-3-hydroxyacyl]-N-acetyl-alpha-D-glucosamine + H2O = a UDP-3-O-[(3R)-3-hydroxyacyl]-alpha-D-glucosamine + acetate [RHEA:67816]
Step 6 of 6: tetraacyldisaccharide 4'-kinase (EC 2.7.1.130). Genes: lpxK (GbCGDNIH1_2244, Q0BPW0)
  a lipid A disaccharide + ATP = a lipid IVA + ADP + H(+) [RHEA:67840]

Pathway: lipid IV(A) biosynthesis (glycolipid biosynthesis) in Granulibacter bethesdensis CGDNIH1.
